# Endocrine resistance - Pongo pygmaeus (Bornean orangutan)
KEGG pathway ppyg01522
Organism: Pongo pygmaeus (Bornean orangutan) (Eukaryotes > Animals > Mammals > Primates)
Genes are placed on KEGG's reference pathway by orthology. The organism may not use every step.
Class: Human Diseases > Drug resistance: antineoplastic

Endocrine therapy is a key treatment strategy to control or eradicate hormone-responsive breast cancer. The most commonly used endocrine therapy agents are selective estrogen receptor modulators (SERMs, e.g. tamoxifen), estrogen synthesis inhibitors (e.g. aromatase inhibitors (AIs) such as anastrozole, letrozole, and exemestane), and selective estrogen receptor down-regulators (SERDs, e.g. fulvestrant). However, resistance to these agents has become a major clinical obstacle. Mechanisms of endocrine resistance include loss of ER-alpha expression, altered expression of coactivators or coregulators that play a critical role in ER-mediated gene transcription, ligand-independent growth factor signaling cascades that activate kinases and ER-phosphorylation, altered availability of active tamoxifen metabolites regulated by drug-metabolizing enzymes, such as CYP2D6, and deregulation of the cell cycle and apoptotic machinery.

Interactions and regulation (reference wiring, genes placed by orthology)
* Key: -> activation, -| inhibition, => induced expression, =| repressed expression, --- binding, -+- dissociation, ..> indirect effect, -/- lost interaction, ... state change.
* Endoxifen -| ESR1/ESR2
* Fulvestrant (JAN/USP/INN) -| ESR1/ESR2
* Estradiol-17beta -/- ESR1/ESR2
* ESR1/ESR2 --- NCOA3 group (NCOA3, MED1, CARM1, 129043472 [CARM1])
* Estradiol-17beta -> GPER1
* GPER1 -> GNAS/129021438 [GNAS]
* GNAS/129021438 [GNAS] -> SRC; ADCY1 group (ADCY1, ADCY2, ADCY3, ADCY4, ADCY5, ADCY6, ADCY7, ADCY8, ADCY9)
* SRC -> MMP2/MMP9
* MMP2/MMP9 -> HBEGF
* HBEGF -> HBEGF
* HBEGF -> EGFR
* EGFR -> SHC1 group (SHC1, SHC2, SHC3, SHC4); PIK3CD group (PIK3CD, PIK3CB, PIK3CA, PIK3R2, PIK3R1, PIK3R3)
* SHC1 group -> GRB2
* GRB2 -> SOS2/SOS1
* SOS2/SOS1 -> HRAS/KRAS/NRAS
* HRAS/KRAS/NRAS -> ARAF/BRAF/RAF1
* ARAF/BRAF/RAF1 -> MAP2K1/MAP2K2 (phosphorylation)
* MAP2K1/MAP2K2 -> MAPK3/MAPK1 (phosphorylation)
* MAPK3/MAPK1 -> JUN; FOS (phosphorylation)
* PIK3CD group -> AKT1/AKT2/AKT3 (indirect effect)
* AKT1/AKT2/AKT3 -> MTOR (indirect effect)
* MTOR -> RPS6KB2 group (RPS6KB2, RPS6KB1, 129016554 [RPS6KB], 129016567 [RPS6KB], 129016569 [RPS6KB], 129016996 [RPS6KB], 129017014 [RPS6KB])
* RPS6KB2 group -> NCOA3 group; ESR1/ESR2; FOS/JUN/SP1 (phosphorylation)
* NCOA3 group --- FOS/JUN/SP1
* ADCY1 group -> 3',5'-Cyclic AMP
* 3',5'-Cyclic AMP -> PRKACA/PRKACB/PRKACG
* PRKACA/PRKACB/PRKACG -| ARAF/BRAF/RAF1 (phosphorylation)
* PRKACA/PRKACB/PRKACG -> ESR1/ESR2; NCOA3 group; FOS/JUN/SP1; RPS6KB2 group (phosphorylation)
* ESR1/ESR2 --- NCOR1
* IGF1 -> IGF1R
* IGF1R -> SHC1 group; PIK3CD group
* GPER1 --- PTK2; SRC
* PTK2 --- SRC
* PTK2 -> PIK3CD group
* Tamoxifen (INN) -> GPER1
* ERBB2 -> SHC1 group; PIK3CD group
* NCOA3 group --- SRC
* SRC -> ESR1/ESR2; NCOA3 group; FOS/JUN/SP1 (phosphorylation)
* MAPK12 group (MAPK12, MAPK11, MAPK14, MAPK13) -> ESR1/ESR2; NCOA3 group; FOS/JUN/SP1 (phosphorylation)
* JAG1/JAG2 -> NOTCH1 group (NOTCH1, NOTCH2, NOTCH3, NOTCH4)
* BCL2 -| BAX; BAD; BIK
* MAPK10/MAPK9/MAPK8 -> ESR1/ESR2; NCOA3 group; FOS/JUN/SP1 (phosphorylation)
* MDM2 -| TP53
* TP53 -> CDKN2A; CDKN2C; CDKN1A; CDKN1B
* CDKN1A -| CDK4
* CDK4 -| RB1
* RB1 -| E2F1/E2F2/E2F3
* CDKN2A -| CDK4
* CDKN1B -| CDK4
* CDKN2C -| CDK4
* CCND1 -> CDK4
* DLL4/DLL3/DLL1 -> NOTCH1 group

Genes
* PIK3CD (129008277): (RefSeq) phosphatidylinositol 4,5-bisphosphate 3-kinase catalytic subunit delta isoform isoform X1 [K00922; EC 2.7.1.153]
* PIK3CB (129033450): (RefSeq) phosphatidylinositol 4,5-bisphosphate 3-kinase catalytic subunit beta isoform isoform X1 [K00922; EC 2.7.1.153]
* PIK3CA (129034089): (RefSeq) phosphatidylinositol 4,5-bisphosphate 3-kinase catalytic subunit alpha isoform [K00922; EC 2.7.1.153]
* MMP2 (129015390): (RefSeq) 72 kDa type IV collagenase isoform X1 [K01398; EC 3.4.24.24]
* MMP9 (129021788): (RefSeq) matrix metalloproteinase-9 [K01403; EC 3.4.24.35]
* CDK4 (129009437): (RefSeq) cyclin-dependent kinase 4 [K02089; EC 2.7.11.22]
* BAD (129008804): Bcl-2-antagonist of cell death [K02158]
* BAX (129020237): (RefSeq) apoptosis regulator BAX isoform X2 [K02159]
* BCL2 (129018687): (RefSeq) apoptosis regulator Bcl-2 [K02161]
* NOTCH1 (129044107): Notch 1 [K02599]
* PIK3R2 (129020276): phosphoinositide-3-kinase regulatory subunit alpha/beta/delta [K02649]
* PIK3R1 (129036613): phosphoinositide-3-kinase regulatory subunit alpha/beta/delta [K02649]
* PIK3R3 (129037454): phosphoinositide-3-kinase regulatory subunit alpha/beta/delta [K02649]
* HRAS (129007179): GTPase HRas [K02833]
* SOS2 (129012193): son of sevenless [K03099]
* SOS1 (129030297): son of sevenless [K03099]
* GPER1 (129040202): G-protein coupled estrogen receptor 1 [K04246]
* PRKACA (129019356): (RefSeq) cAMP-dependent protein kinase catalytic subunit alpha isoform X1 [K04345; EC 2.7.11.11]
* PRKACB (129034992): (RefSeq) cAMP-dependent protein kinase catalytic subunit beta isoform X1 [K04345; EC 2.7.11.11]
* PRKACG (129044040): (RefSeq) cAMP-dependent protein kinase catalytic subunit gamma [K04345; EC 2.7.11.11]
* EGFR (129040324): (RefSeq) epidermal growth factor receptor isoform X1 [K04361; EC 2.7.10.1]
* GRB2 (129016725): growth factor receptor-bound protein 2 [K04364]
* BRAF (129041333): (RefSeq) serine/threonine-protein kinase B-raf isoform X4 [K04365; EC 2.7.11.1]
* RAF1 (129032695): (RefSeq) RAF proto-oncogene serine/threonine-protein kinase isoform X1 [K04366; EC 2.7.11.1]
* MAP2K1 (129014430): (RefSeq) dual specificity mitogen-activated protein kinase kinase 1 [K04368; EC 2.7.12.2]
* MAP2K2 (129020439): (RefSeq) dual specificity mitogen-activated protein kinase kinase 2 [K04369; EC 2.7.12.2]
* MAPK3 (129015849): (RefSeq) mitogen-activated protein kinase 3 [K04371; EC 2.7.11.24]
* MAPK1 (129022833): (RefSeq) mitogen-activated protein kinase 1 [K04371; EC 2.7.11.24]
* FOS (129012966): proto-oncogene protein c-fos [K04379]
* MAPK10 (129035125): (RefSeq) mitogen-activated protein kinase 10 isoform X1 [K04440; EC 2.7.11.24]
* MAPK9 (129036749): (RefSeq) mitogen-activated protein kinase 9 isoform X1 [K04440; EC 2.7.11.24]
* MAPK8 (129045142): (RefSeq) mitogen-activated protein kinase 8 isoform X1 [K04440; EC 2.7.11.24]
* MAPK12 (129023434): (RefSeq) mitogen-activated protein kinase 12 isoform X7 [K04441; EC 2.7.11.24]
* MAPK11 (129023436): (RefSeq) mitogen-activated protein kinase 11 isoform X1 [K04441; EC 2.7.11.24]
* MAPK14 (129038359): (RefSeq) mitogen-activated protein kinase 14 isoform X2 [K04441; EC 2.7.11.24]
* MAPK13 (129038547): (RefSeq) mitogen-activated protein kinase 13 isoform X1 [K04441; EC 2.7.11.24]
* JUN (129036837): transcription factor AP-1 [K04448]
* TP53 (129017148): (RefSeq) cellular tumor antigen P53 [K04451]
* AKT1 (129012311): (RefSeq) RAC-alpha serine/threonine-protein kinase isoform X1 [K04456; EC 2.7.11.1]
* AKT2 (129019700): (RefSeq) RAC-beta serine/threonine-protein kinase isoform X1 [K04456; EC 2.7.11.1]
* AKT3 (129043915): (RefSeq) RAC-gamma serine/threonine-protein kinase isoform X1 [K04456; EC 2.7.11.1]
* CCND1 (129008462): G1/S-specific cyclin-D1 [K04503]
* 129021438: guanine nucleotide-binding protein G(s) subunit alpha [K04632]
* GNAS (129021439): guanine nucleotide-binding protein G(s) subunit alpha [K04632]
* NCOR1 (129016876): (RefSeq) nuclear receptor corepressor 1 isoform X1 [K04650]
* SP1 (129009680): transcription factor Sp1 [K04684]
* RPS6KB2 (129007480): (RefSeq) ribosomal protein S6 kinase beta-2 isoform X2 [K04688; EC 2.7.11.1]
* 129016554: ribosomal protein S6 kinase beta-1-like isoform X1 [K04688; EC 2.7.11.1]
* 129016567: ribosomal protein S6 kinase beta-1-like isoform X1 [K04688; EC 2.7.11.1]
* 129016569: ribosomal protein S6 kinase beta-1-like isoform X1 [K04688; EC 2.7.11.1]
* 129016996: ribosomal protein S6 kinase beta-1-like [K04688; EC 2.7.11.1]
* 129017014: ribosomal protein S6 kinase beta-1-like isoform X2 [K04688; EC 2.7.11.1]
* RPS6KB1 (129017077): (RefSeq) ribosomal protein S6 kinase beta-1 isoform X1 [K04688; EC 2.7.11.1]
* ERBB2 (129017124): (RefSeq) receptor tyrosine-protein kinase ErbB-2 isoform X1 [K05083; EC 2.7.10.1]
* IGF1R (129013948): (RefSeq) insulin-like growth factor 1 receptor isoform X1 [K05087; EC 2.7.10.1]
* IGF1 (129010938): (RefSeq) insulin-like growth factor I isoform X1 [K05459]
* ABCB11 (129031098): (RefSeq) bile salt export pump isoform X1 [K05664]
* SRC (129021838): (RefSeq) proto-oncogene tyrosine-protein kinase Src isoform X1 [K05704; EC 2.7.10.2]
* PTK2 (129043107): (RefSeq) focal adhesion kinase 1 isoform X1 [K05725; EC 2.7.10.2]
* CARM1 (129020088): (RefSeq) histone-arginine methyltransferase CARM1 isoform X1 [K05931; EC 2.1.1.319]
* 129043472: LOW QUALITY PROTEIN: histone-arginine methyltransferase CARM1-like [K05931; EC 2.1.1.319]
* DLL4 (129013704): delta [K06051]
* DLL3 (129019664): delta [K06051]
* DLL1 (129037925): delta [K06051]
* JAG1 (129021801): jagged-1 [K06052]
* SHC1 (129018416): SHC-transforming protein 1 [K06279]
* RB1 (129011272): (RefSeq) retinoblastoma-associated protein isoform X1 [K06618]
* E2F3 (129038721): transcription factor E2F3 [K06620]
* CDKN2A (129043706): cyclin-dependent kinase inhibitor 2A [K06621]
* CDKN2C (129015494): cyclin-dependent kinase inhibitor 2C [K06622]
* CDKN1B (129010319): cyclin-dependent kinase inhibitor 1B [K06624]
* CDKN1A (129038566): cyclin-dependent kinase inhibitor 1A [K06625]
* MDM2 (129009950): (RefSeq) E3 ubiquitin-protein ligase Mdm2 isoform X1 [K06643; EC 2.3.2.27]
* MTOR (129008000): (RefSeq) serine/threonine-protein kinase mTOR [K07203; EC 2.7.11.1]
* KRAS (129009714): GTPase KRas [K07827]
* NRAS (129019833): GTPase NRas [K07828]
* ADCY1 (129040360): (RefSeq) adenylate cyclase type 1 [K08041; EC 4.6.1.1]
* ADCY2 (129036477): (RefSeq) adenylate cyclase type 2 isoform X1 [K08042; EC 4.6.1.1]
* ADCY3 (129030192): (RefSeq) adenylate cyclase type 3 isoform X1 [K08043; EC 4.6.1.1]
* ADCY4 (129012612): (RefSeq) adenylate cyclase type 4 isoform X1 [K08044; EC 4.6.1.1]
* ADCY5 (129032789): (RefSeq) adenylate cyclase type 5 isoform X1 [K08045; EC 4.6.1.1]
* ADCY6 (129009382): (RefSeq) adenylate cyclase type 6 isoform X2 [K08046; EC 4.6.1.1]
* ADCY7 (129015265): (RefSeq) adenylate cyclase type 7 [K08047; EC 4.6.1.1]
* ADCY8 (129043074): (RefSeq) adenylate cyclase type 8 isoform X1 [K08048; EC 4.6.1.1]
* ADCY9 (129016354): (RefSeq) adenylate cyclase type 9 isoform X2 [K08049; EC 4.6.1.1]
* HBEGF (129037272): heparin-binding EGF-like growth factor [K08523]
* ESR1 (129038137): estrogen receptor alpha [K08550]
* ESR2 (129013311): estrogen receptor beta [K08551]
* ARAF (129024440): (RefSeq) serine/threonine-protein kinase A-Raf isoform X2 [K08845; EC 2.7.11.1]
* E2F2 (129043819): transcription factor E2F2 [K09389]
* NCOA3 (129021337): (RefSeq) nuclear receptor coactivator 3 isoform X1 [K11256; EC 2.3.1.48]
* MED1 (129017112): mediator of RNA polymerase II transcription subunit 1 [K15144]
* SHC2 (129026077): SHC-transforming protein 2 [K17447]
* SHC3 (129044343): SHC-transforming protein 3 [K17448]
* SHC4 (129014141): SHC-transforming protein 4 [K17449]
* E2F1 (129021690): transcription factor E2F1 [K17454]
* 129023327: cytochrome P450 2D6-like [K17712; EC 1.14.14.1]
* 129023330: cytochrome P450 2D6 isoform X2 [K17712; EC 1.14.14.1]
* BIK (129023364): Bcl-2-interacting killer [K18452]
* NOTCH2 (129015823): Notch 2 [K20994]
* NOTCH3 (129020654): Notch 3 [K20995]
* NOTCH4 (129039446): Notch 4 [K20996]
* JAG2 (129012713): jagged-2 [K21635]
